MapMan bin: RNA processing > organelle machinery > RNA modification > tRNA modification > GTPase (TrmE)
Species: Ananas comosus
Database: MapMan bin assignment (PLAZA 5.0)
Identifier: 16.11.3.1.2
Parent bin: RNA processing > organelle machinery > RNA modification > tRNA modification

Genes assigned to this bin (1):
- Aco001178
